Tricarboxylic acid cycle in Miscanthus lutarioriparius

Class: Carbohydrate metabolism. Proteins placed by automatic annotation (unreviewed entries).

Sub-pathway: succinate from succinyl-CoA (ligase route)
Step 1 of 1: succinate--CoA ligase (ADP-forming) (EC 6.2.1.5). Genes: NCGR_LOCUS11472 (A0A811MX69), NCGR_LOCUS15794 (A0A811NKZ9), NCGR_LOCUS28612 (A0A811P9Y6), NCGR_LOCUS34080 (A0A811PUU5), NCGR_LOCUS65500 (A0A811SI83)
  succinate + ATP + CoA = succinyl-CoA + ADP + phosphate [RHEA:17661]

Sub-pathway: fumarate from succinate (eukaryal route)
Step 1 of 1: succinate dehydrogenase (EC 1.3.5.1). Genes: NCGR_LOCUS10121 (A0A811MTI1), NCGR_LOCUS14654 (A0A811NHN4), NCGR_LOCUS18578 (A0A811NUW3), NCGR_LOCUS30761 (A0A811PPL6), NCGR_LOCUS67308 (A0A811SRM7)
  a quinone + succinate = fumarate + a quinol [RHEA:40523]

Not placed at a step:
Other members. Genes: NCGR_LOCUS30758 (A0A811PRI7), NCGR_LOCUS34040 (A0A811PUQ7)
